Glutathione metabolism in Thalassolituus oleivorans MIL-1

Class: Sulfur metabolism. Proteins placed by automatic annotation (unreviewed entries).

Member: glutathione gamma-glutamate hydrolase (EC 3.4.19.13); gamma-glutamyltransferase (EC 2.3.2.2). Genes: TOL_0218 (M5DMT0)
  an S-substituted glutathione + H2O = an S-substituted L-cysteinylglycine + L-glutamate [RHEA:59468]
  an N-terminal (5-L-glutamyl)-[peptide] + an alpha-amino acid = 5-L-glutamyl amino acid + an N-terminal L-alpha-aminoacyl-[peptide] [RHEA:23904]
  glutathione + H2O = L-cysteinylglycine + L-glutamate [RHEA:28807]
